EMBL GEMs Actinopolyspora mortivallis DSM 44261 HS 1: Sulfur metabolism
Organism: Actinopolyspora mortivallis DSM 44261 HS 1
4 reactions and 2 genes.
The model file names no subsystems; reactions are grouped by the subsystem or pathway that their identifiers have in BiGG, VMH, KEGG or MetaCyc, so a group may be only a fragment of its pathway.

- H2O + Bimane conjugated mycothiol (mtb) -> 1D-myo-inositol 2-deoxy-D-glucopyranoside + Acetyl-cystine-bimane in the cytosol. MSHAMID, encoded by WP_026448801.1.
- Acetyl-CoA + Cys-1D-myo-inositol 2-deoxy-D-glucopyranoside -> CoA + Mycothiol (reduced) in the cytosol. Mycothiol synthase, encoded by WP_026449430.1.
- 3 H2O + 3 NADP+ + Methanethiol <-> 4 H+ + Methanesulfonate + 3 NADPH in the cytosol. Metanesulfonate reductase  NADPH2 (EC 1.8.2.2), no gene assigned.
- H2O + 3'-Phosphoadenylyl sulfate -> 2 H+ + Adenosine 3',5'-bisphosphate + Sulfate in the cytosol. PAPSSH (EC 3.6.2.2), no gene assigned.